A KEGG organism pathway
Organism: Streptomyces parvus (Prokaryotes > Bacteria > Actinomycetota > Streptomyces)
Derived from the reference map by orthology, which does not show that the pathway is active here.
Only part of this genome's gene assignments is listed here.

Reactions
- L-Glutamate => L-Glutamyl 5-phosphate. ATP + L-Glutamate <=> ADP + L-Glutamyl 5-phosphate (R00239, EC 2.7.2.11). Catalysed by glutamate 5-kinase: proB (ABXI76_25900).

Name of this pathway: Carbapenem biosynthesis - Streptomyces parvus
KEGG pathway spaz00332
Class: Metabolism > Biosynthesis of other secondary metabolites

Carbapenems are broad-spectrum beta-lactam antibiotics, which are often considered as the antibiotics of last resort. A naturally occurring carbapenem, thienamycin, was first discovered in Streptomyces cattleya. This diagram shows how a simple carbapenem, carbapenem-3-carboxylate, is synthesized from malonyl-CoA and pyrroline-5-carboxylate. For structurally complex carbapenems, such as thienamycin, olivanic acid, epi-thienamycin and carbapenems of the OA-6129 group, uncertainty remains about the mechanism and timing for the inversion of the C-5 carbapenam bridgehead, the desaturation of the C-2/C-3 bond and the attachment of the C-2 and C-6 side chains.
